# Nicotinate and nicotinamide metabolism - Fervidibacillus halotolerans
KEGG pathway fhl00760
Organism: Fervidibacillus halotolerans (Prokaryotes > Bacteria > Bacilli > Fervidibacillus)
Derived from the reference map by orthology, which does not show that the pathway is active here.
Only part of this genome's gene assignments is listed here.
Class: Metabolism > Metabolism of cofactors and vitamins

## Reactions
Deamino-NAD+ => NAD+. ATP + Deamino-NAD+ + Ammonia <=> AMP + Diphosphate + NAD+ (R00189, EC 6.3.1.5). Catalysed by NAD+ synthase: nadE (OE105_08015).
Nicotinate D-ribonucleotide => Nicotinate D-ribonucleoside. Nicotinate D-ribonucleotide + H2O <=> Nicotinate D-ribonucleoside + Orthophosphate (R03346, EC 3.1.3.5). Catalysed by 5'/3'-nucleotidase: surE (OE105_01080); 5'-nucleotidase / UDP-sugar diphosphatase: OE105_10495.
Nicotinate D-ribonucleoside <=> Nicotinate. Nicotinate D-ribonucleoside + Orthophosphate <=> Nicotinate + alpha-D-Ribose 1-phosphate + H+ (R02295, EC 2.4.2.1). Catalysed by purine-nucleoside phosphorylase: deoD (OE105_03970).
NAD+ <=> NADP+. NADPH + NAD+ + H+ <=> NADP+ + NADH + H+ (R13176, EC 7.1.1.1). Catalysed by proton-translocating NAD(P)+ transhydrogenase subunit beta: pntB (OE105_00700).
Nicotinamide D-ribonucleotide => Nicotinamide-beta-riboside. Nicotinamide D-ribonucleotide + H2O <=> Nicotinamide-beta-riboside + Orthophosphate (R02323, EC 3.1.3.5). Catalysed by 5'/3'-nucleotidase: surE; 5'-nucleotidase / UDP-sugar diphosphatase: OE105_10495.
Nicotinamide-beta-riboside <=> Nicotinamide. Nicotinamide-beta-riboside + Orthophosphate <=> Nicotinamide + alpha-D-Ribose 1-phosphate (R02294, EC 2.4.2.1). Catalysed by purine-nucleoside phosphorylase: deoD.
